# Purine metabolism - Stomoxys calcitrans (stable fly)
KEGG pathway scac00230
Organism: Stomoxys calcitrans (stable fly) (Eukaryotes > Animals > Insects > Diptera)
Derived from the reference map by orthology, which does not show that the pathway is active here.
Only part of this genome's gene assignments is listed here.
Class: Metabolism > Nucleotide metabolism

De novo purine biosynthesis, PRPP + glutamine => IMP (module M00048, complete in this genome)
1. 5-Phospho-alpha-D-ribose 1-diphosphate + L-Glutamine => 5-Phosphoribosylamine. 5-Phosphoribosylamine + Diphosphate + L-Glutamate <=> L-Glutamine + 5-Phospho-alpha-D-ribose 1-diphosphate + H2O (R01072, EC 2.4.2.14). Catalysed by amidophosphoribosyltransferase: 106088156, 106095147.
2. 5-Phosphoribosylamine => 5'-Phosphoribosylglycinamide. ATP + 5-Phosphoribosylamine + Glycine <=> ADP + Orthophosphate + 5'-Phosphoribosylglycinamide (R04144, EC 6.3.4.13). Catalysed by phosphoribosylamine--glycine ligase / phosphoribosylglycinamide formyltransferase / phosphoribosylformylglycinamidine cyclo-ligase: Gart (106085952).
3. 5'-Phosphoribosylglycinamide => 5'-Phosphoribosyl-N-formylglycinamide. 10-Formyltetrahydrofolate + 5'-Phosphoribosylglycinamide <=> Tetrahydrofolate + 5'-Phosphoribosyl-N-formylglycinamide (R04325, EC 2.1.2.2). Catalysed by phosphoribosylamine--glycine ligase / phosphoribosylglycinamide formyltransferase / phosphoribosylformylglycinamidine cyclo-ligase: Gart.
4. 5'-Phosphoribosyl-N-formylglycinamide => 2-(Formamido)-N1-(5'-phosphoribosyl)acetamidine. ATP + 5'-Phosphoribosyl-N-formylglycinamide + L-Glutamine + H2O <=> ADP + Orthophosphate + 2-(Formamido)-N1-(5'-phosphoribosyl)acetamidine + L-Glutamate (R04463, EC 6.3.5.3). Catalysed by phosphoribosylformylglycinamidine synthase: Pfas (106089380).
5. 2-(Formamido)-N1-(5'-phosphoribosyl)acetamidine => Aminoimidazole ribotide. ATP + 2-(Formamido)-N1-(5'-phosphoribosyl)acetamidine <=> ADP + Orthophosphate + Aminoimidazole ribotide (R04208, EC 6.3.3.1). Catalysed by phosphoribosylamine--glycine ligase / phosphoribosylglycinamide formyltransferase / phosphoribosylformylglycinamidine cyclo-ligase: Gart.
6. Aminoimidazole ribotide => 5-Carboxyamino-1-(5-phospho-D-ribosyl)imidazole. Reaction R07404.
7. 5-Carboxyamino-1-(5-phospho-D-ribosyl)imidazole <=> 1-(5-Phospho-D-ribosyl)-5-amino-4-imidazolecarboxylate. Reaction R07405.
* Alternative to steps 6-7: Aminoimidazole ribotide <=> 1-(5-Phospho-D-ribosyl)-5-amino-4-imidazolecarboxylate. 1-(5-Phospho-D-ribosyl)-5-amino-4-imidazolecarboxylate <=> Aminoimidazole ribotide + CO2 (R04209, EC 4.1.1.21). Catalysed by phosphoribosylaminoimidazole carboxylase / phosphoribosylaminoimidazole-succinocarboxamide synthase: Paics (106092606).
8. 1-(5-Phospho-D-ribosyl)-5-amino-4-imidazolecarboxylate <=> 1-(5'-Phosphoribosyl)-5-amino-4-(N-succinocarboxamide)-imidazole. ATP + 1-(5-Phospho-D-ribosyl)-5-amino-4-imidazolecarboxylate + L-Aspartate <=> ADP + Orthophosphate + 1-(5'-Phosphoribosyl)-5-amino-4-(N-succinocarboxamide)-imidazole (R04591, EC 6.3.2.6). Catalysed by phosphoribosylaminoimidazole carboxylase / phosphoribosylaminoimidazole-succinocarboxamide synthase: Paics.
9. 1-(5'-Phosphoribosyl)-5-amino-4-(N-succinocarboxamide)-imidazole <=> 1-(5'-Phosphoribosyl)-5-amino-4-imidazolecarboxamide. 1-(5'-Phosphoribosyl)-5-amino-4-(N-succinocarboxamide)-imidazole <=> Fumarate + 1-(5'-Phosphoribosyl)-5-amino-4-imidazolecarboxamide (R04559, EC 4.3.2.2). Catalysed by adenylosuccinate lyase: Adsl (106082184).
10. 1-(5'-Phosphoribosyl)-5-amino-4-imidazolecarboxamide => 1-(5'-Phosphoribosyl)-5-formamido-4-imidazolecarboxamide. 10-Formyltetrahydrofolate + 1-(5'-Phosphoribosyl)-5-amino-4-imidazolecarboxamide <=> Tetrahydrofolate + 1-(5'-Phosphoribosyl)-5-formamido-4-imidazolecarboxamide (R04560, EC 2.1.2.3). Catalysed by phosphoribosylaminoimidazolecarboxamide formyltransferase / IMP cyclohydrolase: 106089159.
11. 1-(5'-Phosphoribosyl)-5-formamido-4-imidazolecarboxamide <=> IMP. IMP + H2O <=> 1-(5'-Phosphoribosyl)-5-formamido-4-imidazolecarboxamide (R01127, EC 3.5.4.10). Catalysed by phosphoribosylaminoimidazolecarboxamide formyltransferase / IMP cyclohydrolase: 106089159.

Adenine ribonucleotide degradation, AMP => Urate (module M00958, complete in this genome)
1. AMP => IMP. AMP + H2O <=> IMP + Ammonia (R00181, EC 3.5.4.6). Catalysed by AMP deaminase: 106090545.
2. IMP => Inosine. IMP + H2O <=> Inosine + Orthophosphate (R01126, EC 3.1.3.5). Catalysed by 5'-nucleotidase: 106081063, Nt5b (106081738); 5'-nucleotidase: 106083418, 106083419, 106083420.
3. From the substrate of step 1: AMP => Adenosine. AMP + H2O <=> Adenosine + Orthophosphate (R00183, EC 3.1.3.5). Catalysed by 5'-nucleotidase: 106081063, Nt5b; 5'-nucleotidase: 106083418, 106083419, 106083420.
4. Adenosine => Inosine. Adenosine + H2O <=> Inosine + Ammonia (R01560, EC 3.5.4.4). Catalysed by adenosine deaminase CECR1: Adgf-D (106095808).
5. Inosine <=> Hypoxanthine. Inosine + Orthophosphate <=> Hypoxanthine + alpha-D-Ribose 1-phosphate (R01863, EC 2.4.2.1). Catalysed by purine-nucleoside phosphorylase: 106094639.
6. Hypoxanthine => Xanthine. Hypoxanthine + NAD+ + H2O <=> Xanthine + NADH + H+ (R01768, EC 1.17.1.4). Catalysed by xanthine dehydrogenase/oxidase: 106082379, 106082452, 106082772, 106082773, 106082775, 106087981, 106088014, 131994852, 131995558. Alternatively: Hypoxanthine + Oxygen + H2O <=> Xanthine + Hydrogen peroxide (R01769, EC 1.17.3.2). Catalysed by xanthine dehydrogenase/oxidase: 106082379, 106082452, 106082772, 106082773, 106082775, 106087981, 106088014, 131994852, 131995558.
7. Xanthine => Urate. Xanthine + NAD+ + H2O <=> Urate + NADH + H+ (R02103, EC 1.17.1.4). Catalysed by xanthine dehydrogenase/oxidase: 106082379, 106082452, 106082772, 106082773, 106082775, 106087981, 106088014, 131994852, 131995558. Alternatively: Xanthine + H2O + Oxygen <=> Urate + Hydrogen peroxide (R02107, EC 1.17.3.2). Catalysed by xanthine dehydrogenase/oxidase: 106082379, 106082452, 106082772, 106082773, 106082775, 106087981, 106088014, 131994852, 131995558.

Adenine ribonucleotide biosynthesis, IMP => ADP,ATP (module M00049, complete in this genome)
1. IMP => N6-(1,2-Dicarboxyethyl)-AMP. GTP + IMP + L-Aspartate <=> GDP + Orthophosphate + N6-(1,2-Dicarboxyethyl)-AMP (R01135, EC 6.3.4.4). Catalysed by adenylosuccinate synthase: 106082962, 106082979.
2. N6-(1,2-Dicarboxyethyl)-AMP => AMP. N6-(1,2-Dicarboxyethyl)-AMP <=> Fumarate + AMP (R01083, EC 4.3.2.2). Catalysed by adenylosuccinate lyase: Adsl.
3. AMP <=> ADP. ATP + AMP <=> 2 ADP (R00127, EC 2.7.4.3). Catalysed by adenylate kinase: Ak6 (106084529). Alternatively: Nucleoside triphosphate + AMP <=> NDP + ADP (R00333, EC 2.7.4.10). Catalysed by nucleoside-triphosphate--adenylate kinase: Ak3 (106092447).
4. ADP <=> ATP. ATP + NDP <=> ADP + Nucleoside triphosphate (R00331, EC 2.7.4.6). Catalysed by nucleoside-diphosphate kinase: nmdyn-D6 (106081305), awd (106088974), nmdyn-D7 (106093034), 106096075.

Guanine ribonucleotide biosynthesis, IMP => GDP,GTP (module M00050, complete in this genome)
1. IMP => Xanthosine 5'-phosphate. IMP + NAD+ + H2O <=> Xanthosine 5'-phosphate + NADH + H+ (R01130, EC 1.1.1.205). Catalysed by IMP dehydrogenase: ras (106092802).
2. Xanthosine 5'-phosphate => GMP. ATP + Xanthosine 5'-phosphate + Ammonia <=> AMP + Diphosphate + GMP (R01230, EC 6.3.5.2). Catalysed by GMP synthase (glutamine-hydrolysing): bur (106082311). Alternatively: ATP + Xanthosine 5'-phosphate + L-Glutamine + H2O <=> AMP + Diphosphate + GMP + L-Glutamate (R01231, EC 6.3.5.2). Catalysed by GMP synthase (glutamine-hydrolysing): bur.
3. GMP <=> GDP. ATP + GMP <=> ADP + GDP (R00332, EC 2.7.4.8). Catalysed by guanylate kinase: 106081376.
4. GDP <=> GTP. ATP + GDP <=> ADP + GTP (R00330, EC 2.7.4.6). Catalysed by nucleoside-diphosphate kinase: nmdyn-D6, awd, nmdyn-D7, 106096075.

Guanine ribonucleotide degradation, GMP => Urate (module M00959, complete in this genome)
1. GMP => Guanosine. GMP + H2O <=> Guanosine + Orthophosphate (R01227, EC 3.1.3.5). Catalysed by 5'-nucleotidase: 106081063, Nt5b; 5'-nucleotidase: 106083418, 106083419, 106083420.
2. Guanosine <=> Guanine. Guanosine + Orthophosphate <=> Guanine + alpha-D-Ribose 1-phosphate (R02147, EC 2.4.2.1). Catalysed by purine-nucleoside phosphorylase: 106094639.
3. Guanine => Xanthine. Guanine + H2O <=> Xanthine + Ammonia (R01676, EC 3.5.4.3). Catalysed by guanine deaminase: DhpD (106095706).
4. Xanthine => Urate. Reaction R02103 (106082379, 106082452, 106082772, 106082773, 106082775, 106087981, 106088014, 131994852, 131995558), as in step 7 of module M00958. Alternatively: Reaction R02107 (106082379, 106082452, 106082772, 106082773, 106082775, 106087981, 106088014, 131994852, 131995558), as in step 7 of module M00958.

Deoxyribonucleotide biosynthesis, ADP/GDP/CDP/UDP => dATP/dGTP/dCTP/dUTP (module M00053, complete in this genome)
1. ADP => dADP. dADP + Thioredoxin disulfide + H2O <=> Thioredoxin + ADP (R02017, EC 1.17.4.1). Catalysed by ribonucleoside-diphosphate reductase subunit M1: RnrL (106091606); ribonucleoside-diphosphate reductase subunit M2: RnrS (106085380).
2. dADP <=> dATP. ATP + dADP <=> ADP + dATP (R01137, EC 2.7.4.6). Catalysed by nucleoside-diphosphate kinase: nmdyn-D6, awd, nmdyn-D7, 106096075.
3. New starting compound: GDP => dGDP. dGDP + Thioredoxin disulfide + H2O <=> GDP + Thioredoxin (R02019, EC 1.17.4.1). Catalysed by ribonucleoside-diphosphate reductase subunit M1: RnrL; ribonucleoside-diphosphate reductase subunit M2: RnrS.
4. dGDP <=> dGTP. ATP + dGDP <=> ADP + dGTP (R01857, EC 2.7.4.6). Catalysed by nucleoside-diphosphate kinase: nmdyn-D6, awd, nmdyn-D7, 106096075.
5. New starting compound: CDP => dCDP. dCDP + Thioredoxin disulfide + H2O <=> Thioredoxin + CDP (R02024, EC 1.17.4.1). Catalysed by ribonucleoside-diphosphate reductase subunit M1: RnrL; ribonucleoside-diphosphate reductase subunit M2: RnrS.
6. dCDP => dCTP. ATP + dCDP <=> ADP + dCTP (R02326, EC 2.7.4.6). Catalysed by nucleoside-diphosphate kinase: nmdyn-D6, awd, nmdyn-D7, 106096075.
7. New starting compound: UDP => dUDP. dUDP + Thioredoxin disulfide + H2O <=> Thioredoxin + UDP (R02018, EC 1.17.4.1). Catalysed by ribonucleoside-diphosphate reductase subunit M1: RnrL; ribonucleoside-diphosphate reductase subunit M2: RnrS.
8. dUDP => dUTP. ATP + dUDP <=> ADP + dUTP (R02331, EC 2.7.4.6). Catalysed by nucleoside-diphosphate kinase: nmdyn-D6, awd, nmdyn-D7, 106096075.

Purine degradation, xanthine => urea (module M00546, partly present)
1. Xanthine => Urate. Reaction R02103 (106082379, 106082452, 106082772, 106082773, 106082775, 106087981, 106088014, 131994852, 131995558), as in step 7 of module M00958. Alternatively: Reaction R02107 (106082379, 106082452, 106082772, 106082773, 106082775, 106087981, 106088014, 131994852, 131995558), as in step 7 of module M00958.
2. Urate => 5-Hydroxyisourate. Urate + Oxygen + H2O <=> 5-Hydroxyisourate + Hydrogen peroxide (R02106, EC 1.7.3.3). Catalysed by urate oxidase: Uro (106083689).
3. 5-Hydroxyisourate => 5-Hydroxy-2-oxo-4-ureido-2,5-dihydro-1H-imidazole-5-carboxylate. 5-Hydroxyisourate + H2O <=> 5-Hydroxy-2-oxo-4-ureido-2,5-dihydro-1H-imidazole-5-carboxylate (R06601, EC 3.5.2.17). Catalysed by 5-hydroxyisourate hydrolase: 106087409.
4. 5-Hydroxy-2-oxo-4-ureido-2,5-dihydro-1H-imidazole-5-carboxylate => (S)-Allantoin. Reaction R06604.
5. (S)-Allantoin <=> Allantoate. (S)-Allantoin + H2O <=> Allantoate (R02425, EC 3.5.2.5). Catalysed by allantoinase: 106083210.
6. Allantoate <=> Urea. Reaction R02422.

Further reactions
* D-Ribose 5-phosphate => 5-Phospho-alpha-D-ribose 1-diphosphate. ATP + D-Ribose 5-phosphate <=> AMP + 5-Phospho-alpha-D-ribose 1-diphosphate (R01049, EC 2.7.6.1). Catalysed by ribose-phosphate pyrophosphokinase: Prps (106084958).
* 1-(5'-Phosphoribosyl)-5-amino-4-imidazolecarboxamide <=> 5-Amino-4-imidazolecarboxyamide. 1-(5'-Phosphoribosyl)-5-amino-4-imidazolecarboxamide + Diphosphate <=> 5-Amino-4-imidazolecarboxyamide + 5-Phospho-alpha-D-ribose 1-diphosphate (R04378, EC 2.4.2.7). Catalysed by adenine phosphoribosyltransferase: Aprt (106095379).
* Adenine <=> Deoxyadenosine. Deoxyadenosine + Orthophosphate <=> Adenine + 2-Deoxy-D-ribose 1-phosphate (R02557, EC 2.4.2.1). Catalysed by purine-nucleoside phosphorylase: 106094639.
* Deoxyadenosine => dAMP. ATP + Deoxyadenosine <=> ADP + dAMP (R02089, EC 2.7.1.145). Catalysed by deoxynucleoside kinase: 106090041.
* dAMP <=> dADP. ATP + dAMP <=> ADP + dADP (R01547, EC 2.7.4.3). Catalysed by adenylate kinase: Ak6.
* dAMP <=> Deoxyadenosine. dAMP + H2O <=> Deoxyadenosine + Orthophosphate (R02088, EC 3.1.3.5). Catalysed by 5'-nucleotidase: 106081063, Nt5b; 5'-nucleotidase: 106083418, 106083419, 106083420.
* Deoxyadenosine => Deoxyinosine. Deoxyadenosine + H2O <=> Deoxyinosine + Ammonia (R02556, EC 3.5.4.4). Catalysed by adenosine deaminase CECR1: Adgf-D.
* Deoxyinosine <=> Hypoxanthine. Deoxyinosine + Orthophosphate <=> Hypoxanthine + 2-Deoxy-D-ribose 1-phosphate (R02748, EC 2.4.2.1). Catalysed by purine-nucleoside phosphorylase: 106094639.
* Adenine => 8-Hydroxyadenine. Adenine + NAD+ + H2O <=> 8-Hydroxyadenine + NADH + H+ (R12987, EC 1.17.1.4). Catalysed by xanthine dehydrogenase/oxidase: 106082379, 106082452, 106082772, 106082773, 106082775, 106087981, 106088014, 131994852, 131995558.
* 8-Hydroxyadenine => 2,8-Dihydroxyadenine. 8-Hydroxyadenine + NAD+ + H2O <=> 2,8-Dihydroxyadenine + NADH + H+ (R12988, EC 1.17.1.4). Catalysed by xanthine dehydrogenase/oxidase: 106082379, 106082452, 106082772, 106082773, 106082775, 106087981, 106088014, 131994852, 131995558.
* 8-Hydroxyadenine => 2,8-Dihydroxyadenine. 8-Hydroxyadenine + H2O + Oxygen <=> 2,8-Dihydroxyadenine + Hydrogen peroxide (R12990, EC 1.17.3.2). Catalysed by xanthine dehydrogenase/oxidase: 106082379, 106082452, 106082772, 106082773, 106082775, 106087981, 106088014, 131994852, 131995558.
* Adenine => 8-Hydroxyadenine. Adenine + H2O + Oxygen <=> 8-Hydroxyadenine + Hydrogen peroxide (R12989, EC 1.17.3.2). Catalysed by xanthine dehydrogenase/oxidase: 106082379, 106082452, 106082772, 106082773, 106082775, 106087981, 106088014, 131994852, 131995558.
* AMP <=> Adenine. AMP + Diphosphate <=> Adenine + 5-Phospho-alpha-D-ribose 1-diphosphate (R00190, EC 2.4.2.7). Catalysed by adenine phosphoribosyltransferase: Aprt.
* Adenosine <=> Adenine. Adenosine + Orthophosphate <=> Adenine + alpha-D-Ribose 1-phosphate (R01561, EC 2.4.2.1). Catalysed by purine-nucleoside phosphorylase: 106094639.
* Xanthosine 5'-phosphate => Xanthosine. Xanthosine 5'-phosphate + H2O <=> Xanthosine + Orthophosphate (R02719, EC 3.1.3.5). Catalysed by 5'-nucleotidase: 106081063, Nt5b; 5'-nucleotidase: 106083418, 106083419, 106083420.
* Xanthosine <=> Xanthine. Xanthosine + Orthophosphate <=> Xanthine + alpha-D-Ribose 1-phosphate (R02297, EC 2.4.2.1). Catalysed by purine-nucleoside phosphorylase: 106094639.
* P1,P4-Bis(5'-adenosyl)tetraphosphate => ATP. P1,P4-Bis(5'-adenosyl)tetraphosphate + H2O <=> ATP + AMP (R00184, EC 3.6.1.17). Catalysed by bis(5'-nucleosidyl)-tetraphosphatase: Apf (106086895).
* ATP => ADP. ATP + H2O <=> ADP + Orthophosphate (R00086, EC 3.6.1.15). Catalysed by nucleoside-triphosphatase: 106093335.
* ATP => 3',5'-Cyclic AMP. ATP <=> 3',5'-Cyclic AMP + Diphosphate (R00089, EC 4.6.1.1). Catalysed by adenylate cyclase: 106087504, 106087505; adenylate cyclase 1: rut (106085694); adenylate cyclase 2: Adcy2 (106091398); adenylate cyclase 3: Ac3 (106084968); adenylate cyclase 8: Adcy8 (106094892); adenylate cyclase 9: Ac13E (106094127).
* 3',5'-Cyclic AMP => AMP. 3',5'-Cyclic AMP + H2O <=> AMP (R00191, EC 3.1.4.53). Catalysed by cAMP-specific phosphodiesterase 4: dnc (106088524); high affinity cAMP-specific and IBMX-insensitive 3',5'-cyclic phosphodiesterase 8: Pde8 (106092826).
* GDP => GMP. GDP + H2O <=> GMP + Orthophosphate (R00328, EC 3.6.1.6). Catalysed by ectonucleoside triphosphate diphosphohydrolase 5/6: NTPase (106085959); soluble calcium-activated nucleotidase 1: 106092068.
* dGTP => dGMP. dGTP + H2O <=> dGMP + Diphosphate (R01855, EC 3.6.1.-). Catalysed by XTP/dITP diphosphohydrolase: 106089636.
* dGMP <=> Deoxyguanosine. dGMP + H2O <=> Deoxyguanosine + Orthophosphate (R01968, EC 3.1.3.5). Catalysed by 5'-nucleotidase: 106081063, Nt5b; 5'-nucleotidase: 106083418, 106083419, 106083420.
* Deoxyguanosine <=> dGMP. ATP + Deoxyguanosine <=> ADP + dGMP (R01967, EC 2.7.1.145). Catalysed by deoxynucleoside kinase: 106090041.
* dGMP <=> dGDP. ATP + dGMP <=> ADP + dGDP (R02090, EC 2.7.4.8). Catalysed by guanylate kinase: 106081376.
* N6-Succino-2-amino-2'-deoxyadenylate => dZMP. N6-Succino-2-amino-2'-deoxyadenylate <=> dZMP + Fumarate (R12851, EC 4.3.2.2). Catalysed by adenylosuccinate lyase: Adsl.
* dZMP => dZDP. dZMP + ATP <=> dZDP + ADP (R12852, EC 2.7.4.8). Catalysed by guanylate kinase: 106081376.
* dZDP => dZTP. dZDP + ATP <=> dZTP + ADP (R12853, EC 2.7.4.6). Catalysed by nucleoside-diphosphate kinase: nmdyn-D6, awd, nmdyn-D7, 106096075.
* Deoxyguanosine <=> Guanine. Deoxyguanosine + Orthophosphate <=> Guanine + 2-Deoxy-D-ribose 1-phosphate (R01969, EC 2.4.2.1). Catalysed by purine-nucleoside phosphorylase: 106094639.
* Guanosine 3'-diphosphate 5'-triphosphate <=> Guanosine 3',5'-bis(diphosphate). Guanosine 3'-diphosphate 5'-triphosphate + H2O <=> Guanosine 3',5'-bis(diphosphate) + Orthophosphate (R03409, EC 3.6.1.11). Catalysed by exopolyphosphatase: pn (106084135).
* Guanosine 3',5'-bis(diphosphate) <=> GDP. Guanosine 3',5'-bis(diphosphate) + H2O <=> GDP + Diphosphate (R00336, EC 3.1.7.2). Catalysed by guanosine-3',5'-bis(diphosphate) 3'-pyrophosphohydrolase: Mesh1 (106087316).
* GTP => 3',5'-Cyclic GMP. GTP <=> 3',5'-Cyclic GMP + Diphosphate (R00434, EC 4.6.1.1, 4.6.1.2). Catalysed by adenylate cyclase: 106087504, 106087505; guanylate cyclase, other: 106086229, Gyc32E (106088699), Gyc88E (106090734); adenylate cyclase 1: rut; adenylate cyclase 2: Adcy2; adenylate cyclase 3: Ac3; adenylate cyclase 8: Adcy8; adenylate cyclase 9: Ac13E; guanylate cyclase soluble subunit alpha: Gycalpha99B (106080643); guanylate cyclase soluble subunit beta: 106089775; guanylate cyclase 2F: 106095623; atrial natriuretic peptide receptor 1: 106092525.
* 3',5'-Cyclic GMP => GMP. 3',5'-Cyclic GMP + H2O <=> GMP (R01234, EC 3.1.4.17, 3.1.4.35). Catalysed by retinal rod rhodopsin-sensitive cGMP 3',5'-cyclic phosphodiesterase subunit delta: PrBP (106084021).
* GTP => P1,P4-Bis(5'-guanosyl) tetraphosphate. P1,P4-Bis(5'-guanosyl) tetraphosphate + H2O <=> GTP + GMP (R01232, EC 3.6.1.17). Catalysed by bis(5'-nucleosidyl)-tetraphosphatase: Apf.
* IDP <=> ITP. ATP + IDP <=> ADP + ITP (R00722, EC 2.7.4.6). Catalysed by nucleoside-diphosphate kinase: nmdyn-D6, awd, nmdyn-D7, 106096075.
* ITP => IMP. ITP + H2O <=> IMP + Diphosphate (R00720, EC 3.6.1.66). Catalysed by XTP/dITP diphosphohydrolase: 106089636.
* IDP => IMP. IDP + H2O <=> IMP + Orthophosphate (R00961, EC 3.6.1.6). Catalysed by ectonucleoside triphosphate diphosphohydrolase 5/6: NTPase; soluble calcium-activated nucleotidase 1: 106092068.
* ADP-ribose => D-Ribose 5-phosphate. ADP-ribose + H2O <=> AMP + D-Ribose 5-phosphate (R01054, EC 3.6.1.13). Catalysed by ADP-ribose diphosphatase: 106089518.
* alpha-D-Ribose 1-phosphate <=> D-Ribose 5-phosphate (R01057, EC 5.4.2.2). Catalysed by phosphoglucomutase: Pgm2a (106085271).
* P1,P4-Bis(5'-xanthosyl) tetraphosphate => XTP. P1,P4-Bis(5'-xanthosyl) tetraphosphate + H2O <=> XTP + Xanthosine 5'-phosphate (R02805, EC 3.6.1.17). Catalysed by bis(5'-nucleosidyl)-tetraphosphatase: Apf.
* XTP => Xanthosine 5'-phosphate. XTP + H2O <=> Xanthosine 5'-phosphate + Diphosphate (R02720, EC 3.6.1.66). Catalysed by XTP/dITP diphosphohydrolase: 106089636.
* dIDP <=> dITP. ATP + dIDP <=> ADP + dITP (R03530, EC 2.7.4.6). Catalysed by nucleoside-diphosphate kinase: nmdyn-D6, awd, nmdyn-D7, 106096075.
* dITP => 2'-Deoxyinosine 5'-phosphate. dITP + H2O <=> 2'-Deoxyinosine 5'-phosphate + Diphosphate (R03531, EC 3.6.1.66). Catalysed by XTP/dITP diphosphohydrolase: 106089636.
* Sulfate => Adenylyl sulfate. ATP + Sulfate <=> Diphosphate + Adenylyl sulfate (R00529, EC 2.7.7.4). Catalysed by 3'-phosphoadenosine 5'-phosphosulfate synthase: Papss (106086275).
* Adenylyl sulfate => 3'-Phosphoadenylyl sulfate. ATP + Adenylyl sulfate <=> ADP + 3'-Phosphoadenylyl sulfate (R00509, EC 2.7.1.25). Catalysed by 3'-phosphoadenosine 5'-phosphosulfate synthase: Papss.

Modules complete in this genome
* De novo purine biosynthesis, PRPP + glutamine => IMP (M00048)
* Adenine ribonucleotide biosynthesis, IMP => ADP,ATP (M00049)
* Guanine ribonucleotide biosynthesis, IMP => GDP,GTP (M00050)
* Deoxyribonucleotide biosynthesis, ADP/GDP/CDP/UDP => dATP/dGTP/dCTP/dUTP (M00053)
* PRPP biosynthesis, ribose-5P => PRPP (M00005)
* Guanine ribonucleotide degradation, GMP => Urate (M00959)
* Adenine ribonucleotide degradation, AMP => Urate (M00958)
